Organism: Megasphaera micronuciformis F0359. Proteins placed by automatic annotation (unreviewed entries).

Sub-pathway: D-glyceraldehyde 3-phosphate and acetaldehyde from 2-deoxy-alpha-D-ribose 1-phosphate
Step 2 of 2: deoxyribose-phosphate aldolase (EC 4.1.2.4). Genes: deoC (HMPREF9429_00581, E2ZAW0)
  2-deoxy-D-ribose 5-phosphate = D-glyceraldehyde 3-phosphate + acetaldehyde [RHEA:12821]

Pathway: 2-deoxy-D-ribose 1-phosphate degradation (carbohydrate degradation) in Megasphaera micronuciformis F0359.
